Path2Models BMID000000141715: D-Alanine metabolism
Organism: Caldicellulosiruptor owensensis (strain ATCC 700167 / DSM 13100 / OL)
3 reactions and 5 genes.
The model assigns no subsystems; reactions are grouped by the KEGG pathway of their KEGG reaction, so a group may be only a fragment of its pathway. Arrows are two-way because the pipeline did not curate directions.

- H(+) + D-alanyl-D-alanine + ADP + phosphate ⇌ 2 D-alanine zwitterion + ATP in the intracellular. D-alanine:D-alanine ligase (ADP-forming) (EC 6.3.2.4), encoded by Calow_1724 or MetaCyc_GHVV_1767_MONOMER.
- D-alanine zwitterion ⇌ L-alanine zwitterion in the intracellular. alanine racemase (EC 5.1.1.1), encoded by Calow_1619 or MetaCyc_GHVV_1656_MONOMER.
- pyruvate + D-glutamate ⇌ D-alanine zwitterion + 2-oxoglutarate in the intracellular. D-Alanine:2-oxoglutarate aminotransferase (EC 2.6.1.21), encoded by MetaCyc_GHVV_549_MONOMER.